MapMan bin: Cell cycle organisation > cytokinesis > cell-plate formation > protein kinase (alpha-AURORA/AUR)
Species: Coffea canephora
Database: MapMan bin assignment (PLAZA 5.0)
Identifier: 13.4.2.1
Parent bin: Cell cycle organisation > cytokinesis > cell-plate formation

Genes assigned to this bin (1):
- Cc00_g09230
